L-tryptophan biosynthesis in Actinophytocola xinjiangensis

Class: Amino-acid biosynthesis. Proteins placed by automatic annotation (unreviewed entries).

Sub-pathway: L-tryptophan from chorismate
Step 1 of 5: anthranilate synthase (EC 4.1.3.27). Genes: trpE (BLA60_38585, A0A7Z0WGG9)
  chorismate + L-glutamine = anthranilate + pyruvate + L-glutamate + H(+) [RHEA:21732]
Step 2 of 5: anthranilate phosphoribosyltransferase (EC 2.4.2.18). Genes: trpD (BLA60_21935, A0A7Z1AXA1)
  N-(5-phospho-beta-D-ribosyl)anthranilate + diphosphate = 5-phospho-alpha-D-ribose 1-diphosphate + anthranilate [RHEA:11768]
Step 3 of 5: phosphoribosylanthranilate isomerase (EC 5.3.1.24). Genes: trpF (BLA60_30660, A0A7Z0WGG5), trpF (BLA60_22805, A0A7Z1AY92)
  N-(5-phospho-beta-D-ribosyl)anthranilate = 1-(2-carboxyphenylamino)-1-deoxy-D-ribulose 5-phosphate [RHEA:21540]
Step 4 of 5: indole-3-glycerol-phosphate synthase (EC 4.1.1.48). Genes: trpC (BLA60_38595, A0A7Z0WDL2), BLA60_30665 (A0A7Z0WGI9), BLA60_06890 (A0A7Z1B0T0)
  1-(2-carboxyphenylamino)-1-deoxy-D-ribulose 5-phosphate + H(+) = (1S,2R)-1-C-(indol-3-yl)glycerol 3-phosphate + CO2 + H2O [RHEA:23476]
Step 5 of 5: tryptophan synthase (EC 4.2.1.20). Genes: trpB (BLA60_39185, A0A7Z0WDE1), BLA60_30645 (A0A7Z0WHI0), trpA (BLA60_18380, A0A7Z0WLN3), trpB (BLA60_18385, A0A7Z0WLV1), BLA60_06895 (A0A7Z0WR67), trpA (BLA60_38605, A0A7Z1ATJ9), trpB (BLA60_38600, A0A7Z1AUB3)
  (1S,2R)-1-C-(indol-3-yl)glycerol 3-phosphate + L-serine = D-glyceraldehyde 3-phosphate + L-tryptophan + H2O [RHEA:10532]
